MapMan bin: RNA biosynthesis > DNA-dependent RNA polymerase (Pol) complexes > Pol I catalytic components > subunit 1
Species: Cenchrus purpureus
Database: MapMan bin assignment (PLAZA 5.0)
Identifier: 15.1.1.1
Parent bin: RNA biosynthesis > DNA-dependent RNA polymerase (Pol) complexes > Pol I catalytic components

Genes assigned to this bin (3):
- GWHGAORA029519
- GWHGAORA032360
- GWHGAORA056983
